Organism: Homo sapiens
Evidence: text mining, prediction, high-throughput screens or automatic expansion of pathway diagrams; not curated as such by hand

Text-mined or predicted regulation:
E2F4 (Transcription factor E2F4) regulates transcription of [this gene product] [ARACNe-GTEx, HTRIdb, PAZAR, DoRothEA confidence D; PMID 17531812]
KMT2A (Histone-lysine N-methyltransferase 2A) induces transcription of [this gene product] [ExTRI; PMID 21330447]
NR0B2 (Nuclear receptor subfamily 0 group B member 2) induces transcription of [this gene product] [ExTRI; PMID 16436500]
NR5A2 (Nuclear receptor subfamily 5 group A member 2) induces transcription of [this gene product] [ExTRI; PMID 11574686]
Transcription factors without a cited paper, each regulates transcription of [this gene product]: EGR1, GATA3, HNF4A, SPI1 [PAZAR, DoRothEA confidence D]; GATA2 [ENCODE-proximal]; SMAD5 [ReMap, DoRothEA confidence D]

Target: GBA2
Identifier: Q9HCG7
Protein name: Non-lysosomal glucosylceramidase